Pathway: Non-homologous end-joining - Alloactinosynnema sp. L-07
KEGG pathway alo03450
Organism: Alloactinosynnema sp. L-07 (Prokaryotes > Bacteria > Actinomycetota > Alloactinosynnema)
Derived from the reference map by orthology, which does not show that the pathway is active here.
Class: Genetic Information Processing > Replication and repair

Nonhomologous end joining (NHEJ) eliminates DNA double-strand breaks (DSBs) by direct ligation. NHEJ involves binding of the KU heterodimer to double-stranded DNA ends, recruitment of DNA-PKcs (MRX complex in yeast), processing of ends, and recruitment of the DNA ligase IV (LIG4)-XRCC4 complex, which brings about ligation. A recent study shows that bacteria accomplish NHEJ using just two proteins (Ku and DNA ligase), whereas eukaryotes require many factors. NHEJ repairs DSBs at all stages of the cell cycle, bringing about the ligation of two DNA DSBs without the need for sequence homology, and so is error-prone.

## Genes
  CRK57032: ATP-dependent DNA ligase clustered with Ku protein, LigD [K01971; EC 6.5.1.1]
  CRK57572: ATP-dependent DNA ligase [K01971; EC 6.5.1.1]
  CRK60827: ATP-dependent DNA ligase clustered with Ku protein, LigD [K01971; EC 6.5.1.1]
  CRK60828: ATP-dependent DNA ligase clustered with Ku protein, LigD [K01971; EC 6.5.1.1]
  CRK58313: DNA end-binding protein Ku [K10979]
